# Thiamine metabolism - Flavobacterium bizetiae
KEGG pathway fbi00730
Organism: Flavobacterium bizetiae (Prokaryotes > Bacteria > Bacteroidota > Flavobacterium)
Derived from the reference map by orthology, which does not show that the pathway is active here.
Class: Metabolism > Metabolism of cofactors and vitamins

[Thiamine biosynthesis, prokaryotes, AIR (+ DXP/tyrosine) => TMP/TPP (module M00127, partly present)]
1) Sulfur-carrier protein => Adenylyl-[sulfur-carrier protein]. Reaction R07459. No gene is listed for this step.
2) Adenylyl-[sulfur-carrier protein] => Thiocarboxy-[sulfur-carrier protein]. Reaction R07461. No gene is listed for this step.
3) New starting compound: L-Tyrosine => Iminoglycine. L-Tyrosine + S-Adenosyl-L-methionine + Reduced acceptor <=> Iminoglycine + 4-Cresol + 5'-Deoxyadenosine + L-Methionine + Acceptor (R10246, EC 4.1.99.19). Catalysed by 2-iminoacetate synthase: thiH (L0669_08285).
4) 1-Deoxy-D-xylulose 5-phosphate + Iminoglycine + Thiocarboxy-[sulfur-carrier protein] => 2-[(2R,5Z)-2-Carboxy-4-methylthiazol-5(2H)-ylidene]ethyl phosphate. 1-Deoxy-D-xylulose 5-phosphate + Iminoglycine + Thiocarboxy-[sulfur-carrier protein] <=> 2-[(2R,5Z)-2-Carboxy-4-methylthiazol-5(2H)-ylidene]ethyl phosphate + Sulfur-carrier protein + 2 H2O (R10247, EC 2.8.1.10). Catalysed by thiazole synthase: L0669_08290.
5) 2-[(2R,5Z)-2-Carboxy-4-methylthiazol-5(2H)-ylidene]ethyl phosphate => 2-(2-Carboxy-4-methylthiazol-5-yl)ethyl phosphate. Reaction R09977. No gene is listed for this step.
6) New starting compound: Aminoimidazole ribotide => 4-Amino-2-methyl-5-(phosphooxymethyl)pyrimidine. Aminoimidazole ribotide + S-Adenosyl-L-methionine <=> 4-Amino-2-methyl-5-(phosphooxymethyl)pyrimidine + 5'-Deoxyadenosine + L-Methionine + Formate + CO (R03472, EC 4.1.99.17). Catalysed by phosphomethylpyrimidine synthase: thiC (L0669_08310).
7) 4-Amino-2-methyl-5-(phosphooxymethyl)pyrimidine => 4-Amino-5-hydroxymethyl-2-methylpyrimidine diphosphate. ATP + 4-Amino-2-methyl-5-(phosphooxymethyl)pyrimidine <=> ADP + 4-Amino-5-hydroxymethyl-2-methylpyrimidine diphosphate (R04509, EC 2.7.4.7). Catalysed by hydroxymethylpyrimidine/phosphomethylpyrimidine kinase: L0669_08300.
8) 4-Amino-5-hydroxymethyl-2-methylpyrimidine diphosphate + 2-(2-Carboxy-4-methylthiazol-5-yl)ethyl phosphate => Thiamin monophosphate. 4-Amino-5-hydroxymethyl-2-methylpyrimidine diphosphate + 2-(2-Carboxy-4-methylthiazol-5-yl)ethyl phosphate <=> Thiamin monophosphate + Diphosphate + CO2 (R10712, EC 2.5.1.3). Catalysed by thiamine-phosphate pyrophosphorylase: L0669_08295, L0669_08305.
9) Thiamin monophosphate => Thiamin diphosphate. ATP + Thiamin monophosphate <=> ADP + Thiamin diphosphate (R00617, EC 2.7.4.16). Catalysed by thiamine-monophosphate kinase: thiL (L0669_04030).

[Thiamine salvage pathway, HMP/HET => TMP (module M00899, partly present)]
1) 5-(2-Hydroxyethyl)-4-methylthiazole => 4-Methyl-5-(2-phosphooxyethyl)thiazole. Reaction R04448. No gene is listed for this step.
2) New starting compound: 4-Amino-5-hydroxymethyl-2-methylpyrimidine => 4-Amino-2-methyl-5-(phosphooxymethyl)pyrimidine. ATP + 4-Amino-5-hydroxymethyl-2-methylpyrimidine <=> ADP + 4-Amino-2-methyl-5-(phosphooxymethyl)pyrimidine (R03471, EC 2.7.1.49). Catalysed by hydroxymethylpyrimidine/phosphomethylpyrimidine kinase: L0669_08300.
3) 4-Amino-2-methyl-5-(phosphooxymethyl)pyrimidine => 4-Amino-5-hydroxymethyl-2-methylpyrimidine diphosphate. Reaction R04509 (L0669_08300), as in step 7 of module M00127.
4) 4-Amino-5-hydroxymethyl-2-methylpyrimidine diphosphate + 4-Methyl-5-(2-phosphooxyethyl)thiazole => Thiamin monophosphate. 4-Amino-5-hydroxymethyl-2-methylpyrimidine diphosphate + 4-Methyl-5-(2-phosphooxyethyl)thiazole <=> Diphosphate + Thiamin monophosphate (R03223, EC 2.5.1.3). Catalysed by thiamine-phosphate pyrophosphorylase: L0669_08295, L0669_08305.

[Further reactions]
  Thiamin monophosphate => Thiamine. Thiamin monophosphate + H2O <=> Thiamine + Orthophosphate (R02135, EC 3.1.3.1, 3.1.3.100). Catalysed by alkaline phosphatase: L0669_09090, L0669_22195; ribosome biogenesis GTPase / thiamine phosphate phosphatase: rsgA (L0669_02670).
  Thiamine => Thiamin diphosphate. ATP + Thiamine <=> AMP + Thiamin diphosphate (R00619, EC 2.7.6.2). Catalysed by thiamine pyrophosphokinase: L0669_11145.
  Thiamin diphosphate => Thiamin monophosphate. Thiamin diphosphate + H2O <=> Thiamin monophosphate + Orthophosphate (R00615, EC 3.6.1.-). Catalysed by ribosome biogenesis GTPase / thiamine phosphate phosphatase: rsgA.
  Thiamin diphosphate => Thiamin triphosphate. Thiamin diphosphate + ADP <=> Thiamin triphosphate + AMP (R11319, EC 2.7.4.3). Catalysed by adenylate kinase: L0669_02125, L0669_15630.
  D-Glyceraldehyde 3-phosphate + Pyruvate => 1-Deoxy-D-xylulose 5-phosphate. Pyruvate + D-Glyceraldehyde 3-phosphate <=> 1-Deoxy-D-xylulose 5-phosphate + CO2 (R05636, EC 2.2.1.7). Catalysed by 1-deoxy-D-xylulose-5-phosphate synthase: L0669_07880.
  [Enzyme]-cysteine + L-Cysteine => [Enzyme]-S-sulfanylcysteine. [Enzyme]-cysteine + L-Cysteine <=> [Enzyme]-S-sulfanylcysteine + L-Alanine (R07460, EC 2.8.1.7). Catalysed by cysteine desulfurase: L0669_12985, L0669_18685.
